Organism: Phyllostachys edulis
Source: MapMan bin assignment (PLAZA 5.0)

Genes assigned to this bin (4):
PH02Gene15511, PH02Gene46328, PH02Gene07891, PH02Gene40140

MapMan bin: Cellular respiration > oxidative phosphorylation > cytochrome c > cytochrome c protein
Identifier: 2.4.4.1
Parent bin: Cellular respiration > oxidative phosphorylation > cytochrome c
